UMP biosynthesis via salvage pathway in Rhodopirellula bahusiensis

Class: Pyrimidine metabolism. Proteins placed by automatic annotation (unreviewed entries).

Sub-pathway: UMP from uracil
Step 1 of 1: uracil phosphoribosyltransferase (EC 2.4.2.9). Genes: CEE69_27035 (A0A2G1VZE8)
  UMP + diphosphate = 5-phospho-alpha-D-ribose 1-diphosphate + uracil [RHEA:13017]
